Pathway: Tyrosine metabolism - Kolteria novifilia
KEGG pathway knv00350
Organism: Kolteria novifilia (Prokaryotes > Bacteria > Planctomycetota > Kolteria)
The steps and any description are KEGG's general ones. This genome's genes are matched to them by orthology.
Only part of this genome's gene assignments is listed here.
Class: Metabolism > Amino acid metabolism

[Reactions]
- L-Tyrosine <=> 3-(4-Hydroxyphenyl)pyruvate. L-Tyrosine + 2-Oxoglutarate <=> 3-(4-Hydroxyphenyl)pyruvate + L-Glutamate (R00734, EC 2.6.1.1, 2.6.1.9). Catalysed by aspartate aminotransferase: Pan216_42860; histidinol-phosphate aminotransferase: hisC (Pan216_52200).
- 3,4-Dihydroxy-L-phenylalanine => Dopamine. 3,4-Dihydroxy-L-phenylalanine <=> Dopamine + CO2 (R02080, EC 4.1.1.28). Catalysed by aromatic-L-amino-acid/L-tryptophan decarboxylase: ddc_2 (Pan216_36410).
- L-Tyrosine => Tyramine. L-Tyrosine <=> Tyramine + CO2 (R00736, EC 4.1.1.28). Catalysed by aromatic-L-amino-acid/L-tryptophan decarboxylase: ddc_2.
- 2,4-Dihydroxyhept-2-enedioate => Succinate semialdehyde. Succinate semialdehyde + Pyruvate <=> 2,4-Dihydroxyhept-2-enedioate (R01647, EC 4.1.2.52). Catalysed by 4-hydroxy-2-oxoheptanedioate aldolase: garL (Pan216_39800).
- (R)-3-(4-Hydroxyphenyl)lactate <=> 3-(4-Hydroxyphenyl)pyruvate. (R)-3-(4-Hydroxyphenyl)lactate + NAD+ <=> 3-(4-Hydroxyphenyl)pyruvate + NADH + H+ (R03337, EC 1.1.1.237). Catalysed by hydroxycarboxylate dehydrogenase B: ybiC (Pan216_06500).
- (R)-3-(4-Hydroxyphenyl)lactate <=> 3-(4-Hydroxyphenyl)pyruvate. (R)-3-(4-Hydroxyphenyl)lactate + NADP+ <=> 3-(4-Hydroxyphenyl)pyruvate + NADPH + H+ (R03339, EC 1.1.1.237). Catalysed by hydroxycarboxylate dehydrogenase B: ybiC.
- 3,4-Dihydroxyphenylethyleneglycol <=> 3,4-Dihydroxymandelaldehyde. 3,4-Dihydroxyphenylethyleneglycol + NAD+ <=> 3,4-Dihydroxymandelaldehyde + NADH + H+ (R04880, EC 1.1.1.1). Catalysed by alcohol dehydrogenase: yueD (Pan216_56900).
